ROS detoxification in Enterococcus faecalis ERR2221341
Subsystem of AGORA2 Enterococcus faecalis ERR2221341, a genome-scale metabolic model of Enterococcus faecalis ERR2221341, version 2.01. It holds 3 reactions and 3 genes.

1. Superoxide Dismutase (SPODM), EC 1.15.1.1
   2 H+ + 2 superoxide => Hydrogen peroxide + O2  (cytosol)
   Genes: ERR2221341.contigs.RAST.CDS.1279

2. hydrogen peroxide reductase (thioredoxin) (THIORDXi), EC 1.11.1.7
   Hydrogen peroxide + Reduced thioredoxin => 2 H2O + Oxidized thioredoxin  (cytosol)
   Genes: ERR2221341.contigs.RAST.CDS.2053

3. Hydrogen-Peroxide:Hydrogen-Peroxide Oxidoreductase Ec:1.11.1.6 (r0010)
   2 Hydrogen peroxide => 2 H2O + O2  (cytosol)
   Genes: ERR2221341.contigs.RAST.CDS.2171